Organism: Natronospirillum operosum. Proteins placed by automatic annotation (unreviewed entries).

Sub-pathway: 3-deoxy-D-manno-octulosonate from D-ribulose 5-phosphate
Step 2 of 3: 3-deoxy-8-phosphooctulonate synthase (EC 2.5.1.55). Genes: kdsA (E4656_03950, A0A4Z0WK39)
  D-arabinose 5-phosphate + phosphoenolpyruvate + H2O = 3-deoxy-alpha-D-manno-2-octulosonate-8-phosphate + phosphate [RHEA:14053]

Pathway: 3-deoxy-D-manno-octulosonate biosynthesis (carbohydrate biosynthesis) in Natronospirillum operosum.
